Glycogen synthesis

Organism: Danio rerio
Source: Reactome R-DRE-3322077; GO: glycogen biosynthetic process (GO:0005978)

Inferred computationally, by protein orthology, from the curated human pathway; names of forms and residue numbers follow that pathway's proteins.

Part of: Glycogen metabolism

PMID: 18651836, 9806880, 22248338

Steps, following the curated links (steps without a link are placed after those that make their inputs):

Reaction 1: Autoglucosylation of GYG1 complexed with GYS1-a
Reaction: GYG1:GYS1-a tetramer + 8 UDP-Glc => oligoGlc-GYG1:GYS1-a tetramer + 8 UDP + 8 H+
Location: cytosol
Catalyst: GYG1:GYS1-a tetramer, glycogenin glucosyltransferase activity (active unit: gyg1a) (EC 2.4.1.186)
Where:
  GYG1:GYS1-a tetramer = complex of 2 gyg1a, Mg2+, 2 GYS1
  UDP-Glc = UDP-alpha-D-glucose(2-)
  oligoGlc-GYG1:GYS1-a tetramer = complex of 2 gyg1a {O4'-glucosyl-L-tyrosine at 195}, Mg2+, 2 GYS1
PMID: 20357282, 22248338
Leads to: step 2

Reaction 2: GYS1 catalyzes the polyglucosylation of oligoGlc-GYG1
Reaction: oligoGlc-GYG1:GYS1-a tetramer + 8 UDP-Glc => polyGlc-GYG1:GYS1-a tetramer + 8 UDP + 8 H+
Location: cytosol
Catalyst: oligoGlc-GYG1:GYS1-a tetramer, alpha-1,4-glucan glucosyltransferase (UDP-glucose donor) activity (active unit: GYS1) (EC 2.4.1.11)
Where:
  polyGlc-GYG1:GYS1-a tetramer = complex of 2 gyg1a {O4'-glucosyl-L-tyrosine at 195}, Mg2+, 2 GYS1
PMID: 19699667, 22248338
Leads to: step 3

Reaction 3: GBE1 catalyzes branch formation in polyGlc-GYG1 complexed with GYS1-a
Reaction: polyGlc-GYG1:GYS1-a tetramer => glycogen-GYG1:GYS1-a tetramer
Location: cytosol
Catalyst: GBE1, 1,4-alpha-glucan branching enzyme activity (EC 2.4.1.18)
Where:
  glycogen-GYG1:GYS1-a tetramer = complex of 2 gyg1a {O4'-glucosyl-L-tyrosine at 195}, Mg2+, 2 GYS1
PMID: 22248338, 8613547
Leads to: step 4

Reaction 4: PPP1R3C binds to glycogen:GYG1:GYS1
Reaction: glycogen-GYG1:GYS1-a tetramer + ppp1r3cb => PPP1R3C:glycogen-GYG1:GYS1-a tetramer
Location: cytosol
Catalyst: ppp1r3cb, protein-macromolecule adaptor activity
Where:
  PPP1R3C:glycogen-GYG1:GYS1-a tetramer = complex of 2 gyg1a {O4'-glucosyl-L-tyrosine at 195}, ppp1r3cb, Mg2+, 2 GYS1
PMID: 18070875
Leads to: step 5

Reaction 5: GYS1 catalyzes the incorporation of phosphoglucose into glycogen-GYG1
Reaction: UDP-Glc + PPP1R3C:glycogen-GYG1:GYS1-a tetramer => UMP + H+ + PPP1R3C:phosphoglycogen-GYG1:GYS1-a tetramer
Location: cytosol
Catalyst: PPP1R3C:glycogen-GYG1:GYS1-a tetramer, glycogen synthase activity, transferring glucose-1-phosphate (active unit: GYS1)
Where:
  UMP = uridine 5'-monophosphate(2-)
  PPP1R3C:phosphoglycogen-GYG1:GYS1-a tetramer = complex of 2 polysaccharide-P-GYG1 (gyg1a), ppp1r3cb, Mg2+, 2 GYS1
  polysaccharide-P-GYG1 (gyg1a): with O4'-glucosyl-L-tyrosine at 195
PMID: 23663739, 26216881, 21356517, 25416783

Reaction 6: Autoglucosylation of GYG1 complexed with GYS1-b
Reaction: GYG1:GYS1-b tetramer + 8 UDP-Glc => oligoGlc-GYG1:GYS1-b tetramer + 8 UDP + 8 H+
Location: cytosol
Catalyst: GYG1:GYS1-b tetramer, glycogenin glucosyltransferase activity (active unit: gyg1a) (EC 2.4.1.186)
Where:
  GYG1:GYS1-b tetramer = complex of 2 gyg1a, 2 phospho-gys1, Mg2+
  phospho-gys1: with O-phospho-L-serine
  oligoGlc-GYG1:GYS1-b tetramer = complex of 2 gyg1a {O4'-glucosyl-L-tyrosine at 195}, 2 phospho-gys1, Mg2+
PMID: 20357282, 22248338
Leads to: step 7

Reaction 7: Phosphorylated GYS1 catalyzes the polyglucosylation of oligoGlc-GYG1
Reaction: oligoGlc-GYG1:GYS1-b tetramer + 8 UDP-Glc => 8 UDP + 8 H+ + polyGlc-GYG1:GYS1-b tetramer
Location: cytosol
Catalyst: oligoGlc-GYG1:GYS1-b tetramer, alpha-1,4-glucan glucosyltransferase (UDP-glucose donor) activity (active unit: phospho-gys1) (EC 2.4.1.11)
Positive regulators: G6P
Where:
  polyGlc-GYG1:GYS1-b tetramer = complex of 2 gyg1a {O4'-glucosyl-L-tyrosine at 195}, 2 phospho-gys1, Mg2+
  G6P = alpha-D-glucose 6-phosphate(2-)
PMID: 19699667, 22248338
Leads to: step 8

Reaction 8: GBE1 catalyzes branch formation in polyGlc-GYG1 complexed with GYS1-b
Reaction: polyGlc-GYG1:GYS1-b tetramer => glycogen-GYG1:GYS1-b tetramer
Location: cytosol
Catalyst: GBE1, 1,4-alpha-glucan branching enzyme activity (EC 2.4.1.18)
Where:
  glycogen-GYG1:GYS1-b tetramer = complex of 2 gyg1a {O4'-glucosyl-L-tyrosine at 195}, 2 phospho-gys1, Mg2+
PMID: 22248338, 8613547

Reaction 9: EPM2A dimer dephosphorylates phosphoglycogen-GYG1
Reaction: EPM2A:PPP1R3C:phosphoglycogen-GYG1:GYS1-a tetramer + H2O => Pi + EPM2A:PPP1R3C:glycogen-GYG1:GYS1-a tetramer
Location: cytosol
Catalyst: EPM2A:PPP1R3C:phosphoglycogen-GYG1:GYS1-a tetramer, carbohydrate phosphatase activity
Where:
  EPM2A:PPP1R3C:phosphoglycogen-GYG1:GYS1-a tetramer = complex of EPM2A dimer, 2 polysaccharide-P-GYG1 (gyg1a), ppp1r3cb, Mg2+, 2 GYS1
  EPM2A dimer = complex of 2 Ghost homologue of EPM2A
  EPM2A:PPP1R3C:glycogen-GYG1:GYS1-a tetramer = complex of EPM2A dimer, 2 gyg1a {O4'-glucosyl-L-tyrosine at 195}, ppp1r3cb, Mg2+, 2 GYS1
PMID: 25538239, 25544560, 18040046

Reaction 10: PGM1:Mg2+ isomerises G6P to G1P
Reaction: G6P => G1P
Location: cytosol
Catalyst: PGM1:Mg2+, phosphoglucomutase activity (EC 5.4.2.2)
Where:
  G1P = alpha-D-glucose 1-phosphate(2-)
  PGM1:Mg2+ = complex of Mg2+, PGM1
PMID: 7902568, 4829444
Follows, from another pathway: HK1,2,3,GCK,HKDC1 phosphorylate Glc to form G6P (in Glycolysis)

Genes (5): A0A2R8QQ91, gyg1a, gys1, pgm1, ppp1r3cb